Pathway: Fluorobenzoate degradation - Thermosynechococcus vestitus
KEGG pathway tel00364
Organism: Thermosynechococcus vestitus (Prokaryotes > Bacteria > Cyanobacteriota > Thermosynechococcus)
Genes are placed on KEGG's reference pathway by orthology. The organism may not use every step.
Class: Metabolism > Xenobiotics biodegradation and metabolism

## Reactions
  5-Fluoromuconolactone => 2-Maleylacetate. 5-Fluoromuconolactone + H2O <=> 2-Maleylacetate + Hydrofluoric acid (R08120, EC 3.1.1.45). Catalysed by carboxymethylenebutenolidase: ORF_ID:tlr1423 (tlr1423).
  4-Fluoromuconolactone => 2-Maleylacetate. 4-Fluoromuconolactone + H2O <=> 2-Maleylacetate + Hydrofluoric acid (R08121, EC 3.1.1.45). Catalysed by carboxymethylenebutenolidase: ORF_ID:tlr1423.
